Organism: Intestinirhabdus alba. Proteins placed by automatic annotation (unreviewed entries).

Sub-pathway: L-tryptophan from chorismate
Step 1 of 5: anthranilate synthase (EC 4.1.3.27). Genes: GJV78_08705 (A0A6L6IL64)
  chorismate + L-glutamine = anthranilate + pyruvate + L-glutamate + H(+) [RHEA:21732]
Step 2 of 5: anthranilate phosphoribosyltransferase (EC 2.4.2.18); anthranilate synthase (EC 4.1.3.27). Genes: trpD (GJV78_08700, A0A6L6IJM1)
  N-(5-phospho-beta-D-ribosyl)anthranilate + diphosphate = 5-phospho-alpha-D-ribose 1-diphosphate + anthranilate [RHEA:11768]
  chorismate + L-glutamine = anthranilate + pyruvate + L-glutamate + H(+) [RHEA:21732]
Step 4 of 5: indole-3-glycerol-phosphate synthase (EC 4.1.1.48); phosphoribosylanthranilate isomerase (EC 5.3.1.24). Genes: trpCF (GJV78_08695, A0A6L6IK39)
  1-(2-carboxyphenylamino)-1-deoxy-D-ribulose 5-phosphate + H(+) = (1S,2R)-1-C-(indol-3-yl)glycerol 3-phosphate + CO2 + H2O [RHEA:23476]
  N-(5-phospho-beta-D-ribosyl)anthranilate = 1-(2-carboxyphenylamino)-1-deoxy-D-ribulose 5-phosphate [RHEA:21540]
Step 5 of 5: tryptophan synthase (EC 4.2.1.20). Genes: trpA (GJV78_08685, A0A6L6IHG8), trpB (GJV78_08690, A0A6L6INJ3)
  (1S,2R)-1-C-(indol-3-yl)glycerol 3-phosphate + L-serine = D-glyceraldehyde 3-phosphate + L-tryptophan + H2O [RHEA:10532]

Pathway: L-tryptophan biosynthesis (amino-acid biosynthesis) in Intestinirhabdus alba.
